Organism: Pogona vitticeps. Proteins placed by automatic annotation (unreviewed entries).

Member: hexokinase (EC 2.7.1.1); glucokinase (EC 2.7.1.2). Genes: HK3 (A0A6J0TJQ6), GCK (A0A6J0UEZ4), LOC110086784 (A0A6J0UWE8), LOC110086798 (A0A6J0UWI7)
  D-glucose + ATP = D-glucose 6-phosphate + ADP + H(+) [RHEA:17825]
  a D-hexose + ATP = a D-hexose 6-phosphate + ADP + H(+) [RHEA:22740]
Member: hexokinase (EC 2.7.1.1); glucokinase (EC 2.7.1.2). Genes: LOC110072091 (A0A6J0SPP8)
  D-glucose + ATP = D-glucose 6-phosphate + ADP + H(+) [RHEA:17825]
  a D-hexose + ATP = a D-hexose 6-phosphate + ADP + H(+) [RHEA:22740]
  D-fructose + ATP = D-fructose 6-phosphate + ADP + H(+) [RHEA:16125]

Pathway: hexose metabolism (carbohydrate metabolism) in Pogona vitticeps.
